One subsystem of AGORA2 Fusobacterium periodonticum ATCC 33693, a genome-scale metabolic model of Fusobacterium periodonticum ATCC 33693, version 2.01: 16 reactions and 13 genes.

- L-aspartate + H2O + O2 -> Hydrogen peroxide + Ammonium + Oxaloacetate in the cytosol. L-aspartate oxidase (EC 1.4.3.16), encoded by FUSPEROL_RS05320 or FUSPEROL_RS05320 [WP_005972658.1].
- L-aspartate + Fumarate -> H+ + Iminoaspartate + Succinate in the cytosol. L-aspartate oxidase (EC 1.4.3.16), no gene assigned.
- Dihydroxyacetone phosphate + Iminoaspartate -> 2 H2O + phosphate + quinolinate(2-) in the cytosol. quinolinate synthase (EC 4.1.99.-), encoded by 546275.3.1041.peg.
- 2 H+ + 5-Phospho-alpha-D-ribose 1-diphosphate + quinolinate(2-) -> CO2 + Nicotinate D-ribonucleotide + Diphosphate in the cytosol. Nicotinate-Nucleotide Diphosphorylase (Carboxylating) (EC 2.4.2.19), encoded by 546275.3.1039.peg.
- ATP + H+ + Nicotinate D-ribonucleotide -> Deamino-NAD+ + Diphosphate in the cytosol. Nicotinate-Nucleotide Adenylyltransferase (EC 2.7.7.1, 2.7.7.18), encoded by 546275.3.1291.peg.
- ATP + Deamino-NAD+ + Ammonium -> AMP + H+ + NAD+ + Diphosphate in the cytosol. NAD synthase (nh3) (EC 6.3.1.5, 6.3.5.1), encoded by 546275.3.2229.peg.
- 5,6-Dimethylbenzimidazole + Nicotinate D-ribonucleotide -> N1-(5-Phospho-alpha-D-ribosyl)-5,6-dimethylbenzimidazole + H+ + Nicotinate in the cytosol. Nicotinate-nucleotide dimethylbenzimidazole phosphoribosyltransferase (EC 2.4.2.21), encoded by cobT [WP_005970741.1] or cobT [FUSPEROL_RS00910].
- H+ + Nicotinate + 5-Phospho-alpha-D-ribose 1-diphosphate -> Nicotinate D-ribonucleotide + Diphosphate in the cytosol. NAPRTase (EC 2.4.2.11), encoded by FUSPEROL_RS04225 or FUSPEROL_RS04225 [WP_005972192.1].
- H+ + Nicotinate + alpha-D-Ribose 1-phosphate <-> Nicotinate D-ribonucleoside + phosphate in the cytosol. nucleotide phosphatase (EC 2.4.2.1), encoded by deoD [FUSPEROL_RS00845] or deoD [WP_005970717.1].
- L-aspartate + O2 -> Hydrogen peroxide + H+ + Iminoaspartate in the cytosol. L-aspartate oxidase (EC 1.4.3.16), encoded by 546275.3.1040.peg.
- ATP + NAD+ -> ADP + H+ + NADP+ in the cytosol. NAD Kinase (EC 2.7.1.23), encoded by FUSPEROL_RS08590.
- dTTP + NAD+ -> dTDP + H+ + NADP+ in the cytosol. NAD kinase (dTTP) (EC 2.7.1.23), encoded by FUSPEROL_RS08590.
- ATP + H+ + NMN -> NAD+ + Diphosphate in the cytosol. nicotinamide-nucleotide adenylyltransferase (EC 2.7.7.1, 2.7.7.18), encoded by nadD [FUSPEROL_RS06195].
- ADP + H+ + NMN -> ATP + N-Ribosylnicotinamide in the cytosol. NMN phosphatase (EC 3.1.3.2), encoded by FUSPEROL_RS11370.
- phosphate + N-Ribosylnicotinamide <-> H+ + Nicotinamide + alpha-D-Ribose 1-phosphate in the cytosol. Purine-Nucleoside Phosphorylase (EC 2.4.2.-, 2.4.2.1), encoded by deoD [FUSPEROL_RS00845] or deoD [WP_005970717.1].
- Hydrogen peroxide + H+ + NADH -> 2 H2O + NAD+ in the cytosol. NADH peroxidase, encoded by nox [FUSPEROL_RS02865] or nox [FUSPEROL_RS02865].

Subsystem: NAD metabolism